Capsule polysaccharide biosynthesis in Robinsoniella peoriensis

Class: Capsule biogenesis. Proteins placed by automatic annotation (unreviewed entries).

Member: protein-tyrosine-phosphatase (EC 3.1.3.48). Genes: cpsB (DSM106044_01746, A0A4U8QA89)
  O-phospho-L-tyrosyl-[protein] + H2O = L-tyrosyl-[protein] + phosphate [RHEA:10684]
